# Flagellar assembly - Brevibacillus composti
KEGG pathway bcop02040
Organism: Brevibacillus composti (Prokaryotes > Bacteria > Bacilli > Brevibacillus)
Derived from the reference map by orthology, which does not show that the pathway is active here.
Class: Cellular Processes > Cell motility

Genes
  fliE (JD108_09815): flagellar hook-basal body complex protein FliE [K02408]
  fliF (JD108_09820): flagellar M-ring protein FliF [K02409]
  fliG (JD108_09825): flagellar motor switch protein FliG [K02410]
  fliH (JD108_09830): flagellar assembly protein FliH [K02411]
  fliI (JD108_09835): flagellar protein export ATPase FliI [K02412; EC 7.4.2.8]
  fliJ (JD108_09840): flagellar export protein FliJ [K02413]
  JD108_09850: flagellar hook-length control protein FliK [K02414]
  JD108_09870: flagellar basal body-associated FliL family protein [K02415]
  fliM (JD108_09875): flagellar motor switch protein FliM [K02416]
  fliY (JD108_09880): flagellar motor switch phosphatase FliY [K02417]
  JD108_09890: flagellar biosynthetic protein FliO [K02418]
  fliP (JD108_09895): flagellar type III secretion system pore protein FliP [K02419]
  fliQ (JD108_09900): flagellar biosynthesis protein FliQ [K02420]
  fliR (JD108_09905): flagellar type III secretion system protein FliR [K02421]
  flhA (JD108_09915): flagellar biosynthesis protein FlhA [K02400]
  flhB (JD108_09910): flagellar biosynthesis protein FlhB [K02401]
  flgB (JD108_09805): flagellar basal body rod protein FlgB [K02387]
  flgC (JD108_09810): flagellar basal body rod protein FlgC [K02388]
  JD108_19870: flagellar hook capping protein [K02389]
  JD108_09860: flagellar hook-basal body complex protein [K02390]
  JD108_20585: flagellar hook-basal body protein [K02391]
  JD108_20580: flagellar hook-basal body protein [K02392]
  flgK (JD108_20125): flagellar hook-associated protein FlgK [K02396]
  flgL (JD108_20120): flagellar hook-associated protein FlgL [K02397]
  JD108_20100: flagellin [K02406]
  fliD (JD108_20085): flagellar filament capping protein FliD [K02407]
  JD108_06975: hypothetical protein [K02407]
  fliS (JD108_20080): flagellar export chaperone FliS [K02422]
  motA (JD108_18860): flagellar motor stator protein MotA [K02556]
  JD108_20025: MotA/TolQ/ExbB proton channel family protein [K02556]
  motB (JD108_18855): flagellar motor protein MotB [K02557]
  JD108_20020: flagellar motor protein MotB [K02557]
  flgM (JD108_20135): flagellar biosynthesis anti-sigma factor FlgM [K02398]
  JD108_06070: amino acid ABC transporter substrate-binding protein [K02424]
  JD108_06075: amino acid ABC transporter substrate-binding protein [K02424]
  rpoD (JD108_14200): RNA polymerase sigma factor RpoD [K03086]
  JD108_01035: sigma-70 family RNA polymerase sigma factor [K03086]
  JD108_01695: RNA polymerase sigma factor RpoD/SigA [K03086]
  rpoN (JD108_19610): RNA polymerase factor sigma-54 [K03092]
  JD108_09960: FliA/WhiG family RNA polymerase sigma factor [K02405]
